Pathway: Aminobenzoate degradation - Streptococcus agalactiae NEM316 (serotype III)
KEGG pathway san00627
Organism: Streptococcus agalactiae NEM316 (serotype III) (Prokaryotes > Bacteria > Bacilli > Streptococcus)
Genes are placed on KEGG's reference pathway by orthology. The organism may not use every step.
Class: Metabolism > Xenobiotics biodegradation and metabolism

[Reactions]
* Benzoyl phosphate => Benzoate. Benzoyl phosphate + H2O <=> Benzoate + Orthophosphate (R01421, EC 3.6.1.7). Catalysed by acylphosphatase: gbs1656.
* Benzamide => Benzoate. Benzamide + H2O <=> Benzoate + Ammonia (R05590, EC 3.5.1.4). Catalysed by amidase: gbs1540, gbs1660.

[Compounds on the reference map, across all species]
Catechol; Anthranilate; Phenol; 4-Hydroxybenzoate; Benzoate; 2,3-Dihydroxybenzoate; 3,4-Dihydroxybenzoate; Benzaldehyde; Aniline; p-Benzoquinone; Benzoyl-CoA; Hydroquinone; 4-Aminobenzoate; 3-Hydroxyanthranilate; 4-Hydroxybenzaldehyde; 4-Hydroxy-3-methoxy-benzaldehyde; 4-Nitrophenol; Crotonoyl-CoA; 1,2,3-Trihydroxybenzene; (S)-3-Hydroxybutanoyl-CoA; Gallate; o-Methoxyphenol; (R)-Mandelate; (S)-Mandelate; 2-Aminophenol; alpha-Oxo-benzeneacetic acid; Phloroglucinol; 2-Maleylacetate; 4-Nitrocatechol; Anthraniloyl-CoA; 4-Hydroxyaniline; Hydroxylaminobenzene; Phenolic phosphate; Benzene-1,2,4-triol; 4-Hydroxybenzoyl-CoA; (S)-4-Hydroxymandelate; 4-Nitrophenyl phosphate; 4-Hydroxyphenylglyoxylate; 2-Pyrone-4,6-dicarboxylate; 2-Aminomuconate semialdehyde; (1E)-4-Oxobut-1-ene-1,2,4-tricarboxylate; 4-Carboxy-2-hydroxymuconate semialdehyde; 2-Amino-5-oxocyclohex-1-enecarbonyl-CoA; 3-O-Methylgallate; Benzoyl phosphate; Vanillyl alcohol; 4-Aminobenzenesulfonate; Terephthalate; Parathion; Aminoparathion; Paraoxon; Diethylthiophosphoric acid; Diethylphosphoric acid; Vanillate; 4-Carboxy-4'-sulfoazobenzene; 4-Sulfocatechol; 3-Sulfomuconate; 4-Sulfolactone; Dihydrophloroglucinol; Nitrobenzene; Nitrosobenzene; 2-Hydroxy-1,4-benzoquinone; (R)-Mandelamide; 1,4-Cyclohexanedione; Benzonitrile; Benzamide; Syringic acid; 3-Nitrophenol; 3-Hydroxyaminophenol; Aminohydroquinone; Phenylboronic acid; o-Nitrobenzoate; o-Hydroxylaminobenzoate; Cyclopropanecarboxylate; Cyclopropanecarboxyl-CoA; 3-Hydroxy-5-oxohexanoate; 3-Hydroxy-5-oxohexanoyl-CoA; Thiobenzamide; Thiobenzamide S-oxide; Thiobenzamide S,S-dioxide; 5-Carboxyvanillic acid; 4-Carboxy-2-hydroxy-6-methoxy-6-oxohexa-2,4-dienoate; 5,5'-Dehydrodivanillate; 2,2',3-Trihydroxy-3'-methoxy-5,5'-dicarboxybiphenyl; 4-[2-(5-Carboxy-2-hydroxy-3-methoxyphenyl)-2-oxoethylidene]-2-hydroxy-2-pentenedioate; 4-Aminocatechol

[Related pathways]
* Benzoate degradation; Tryptophan metabolism
